Valine, leucine, and isoleucine metabolism in Bacteroides fragilis ERR2221134
Subsystem of AGORA2 Bacteroides fragilis ERR2221134, a genome-scale metabolic model of Bacteroides fragilis ERR2221134, version 2.01. It holds 23 reactions and 12 genes.

reaction | equation | compartment | EC | gene rule | PMID
(R)-2,3-Dihydroxy-3-methylpentanoate:NADP+ oxidoreductase | (R)-2,3-Dihydroxy-3-methylpentanoate + NADP+ <-> (R)-3-Hydroxy-3-methyl-2-oxopentanoate + H+ + NADPH | cytosol | 1.1.1.86 | ERR2221134.contigs.RAST.CDS.2640 | -
(S)-2-Aceto-2-hydroxybutanoate isomerase | (S)-2-Aceto-2-hydroxybutanoate <-> (R)-3-Hydroxy-3-methyl-2-oxopentanoate | cytosol | 1.1.1.86, 5.4.99.3 | ERR2221134.contigs.RAST.CDS.2640 | -
dihydroxy-acid dehydratase (2,3-dihydroxy-3-methylbutanoate) | (R)-2,3-Dihydroxy-3-methylbutanoate -> 3-methyl-2-oxobutanoate + H2O | cytosol | 4.2.1.9 | ERR2221134.contigs.RAST.CDS.2635 | -
3-methyl-2-oxobutanoate synthase | 3-Carboxy-3-hydroxy-4-methylpentanoate + CoA + H+ <-> 3-methyl-2-oxobutanoate + Acetyl-CoA + H2O | cytosol | 2.3.3.13, 4.1.3.12 | ERR2221134.contigs.RAST.CDS.527 | -
Valine Transaminase | 2-Oxoglutarate + L-valine <-> 3-methyl-2-oxobutanoate + L-glutamate | cytosol | 2.6.1.42, 2.6.1.6 | ERR2221134.contigs.RAST.CDS.1529 | -
Isoleucine Transaminase | 2-Oxoglutarate + L-isoleucine <-> 3-methyl-2-oxopentanoate + L-glutamate | cytosol | 2.6.1.42 | ERR2221134.contigs.RAST.CDS.1529 | -
2-oxoisovalerate dehydrogenase (acylating; 3-methyl-2-oxopentanoate) | 3-methyl-2-oxopentanoate + CoA + NAD+ -> 2-methylbutanoyl-CoA(4-) + CO2 + NADH | cytosol | 1.2.1.25 | - | -
Leucine Transaminase | 2-Oxoglutarate + L-leucine <-> 4-methyl-2-oxopentanoate + L-glutamate | cytosol | 2.6.1.42, 2.6.1.6, 2.6.1.67 | ERR2221134.contigs.RAST.CDS.1529 | -
2-oxoisovalerate dehydrogenase (acylating; 4-methyl-2-oxopentaoate) | 4-methyl-2-oxopentanoate + CoA + NAD+ <-> CO2 + Isovaleryl-CoA + NADH | cytosol | 1.2.1.25 | - | -
Dihydroxy-acid dehydratase (2,3-dihydroxy-3-methylpentanoate) | (R)-2,3-Dihydroxy-3-methylpentanoate -> 3-methyl-2-oxopentanoate + H2O | cytosol | 4.2.1.9 | ERR2221134.contigs.RAST.CDS.2635 | -
3-isopropylmalate dehydrogenase (EC 1.1.1.85) | 3-Carboxy-2-hydroxy-4-methylpentanoate + NAD+ <-> 3-Carboxy-4-methyl-2-oxopentanoate + H+ + NADH | cytosol | 1.1.1.85 | ERR2221134.contigs.RAST.CDS.522 | -
2-Oxo-4-methyl-3-carboxypentanoate decarboxylation | 3-Carboxy-4-methyl-2-oxopentanoate + H+ -> 4-methyl-2-oxopentanoate + CO2 | cytosol | 1.1.1.85 | - | -
3-isopropylmalate dehydratase | 3-Carboxy-2-hydroxy-4-methylpentanoate <-> 2-Isopropylmaleate + H2O | cytosol | 4.2.1.33 | ERR2221134.contigs.RAST.CDS.524 or ERR2221134.contigs.RAST.CDS.526 or (ERR2221134.contigs.RAST.CDS.526 and ERR2221134.contigs.RAST.CDS.524) | -
2-isopropylmalate hydratase | 2-Isopropylmaleate + H2O <-> 3-Carboxy-3-hydroxy-4-methylpentanoate | cytosol | 4.2.1.33 | ERR2221134.contigs.RAST.CDS.524 or ERR2221134.contigs.RAST.CDS.526 or (ERR2221134.contigs.RAST.CDS.524 and ERR2221134.contigs.RAST.CDS.526) | -
ketol-acid reductoisomerase (2,3-dihydroxy-3-methylbutanoate) | (R)-2,3-Dihydroxy-3-methylbutanoate + NADP+ <-> (S)-2-Acetolactate + H+ + NADPH | cytosol | 1.1.1.86 | ERR2221134.contigs.RAST.CDS.2640 | -
2-Acetolactate pyruvate-lyase (carboxylating) | (S)-2-Acetolactate + Thiamine diphosphate <-> Hydroxy ethyl Thiamin diphosphate + Pyruvate | cytosol | 2.2.1.6 | ERR2221134.contigs.RAST.CDS.2636 and ERR2221134.contigs.RAST.CDS.2637 | -
(S)-2-Aceto-2-hydroxybutanoate pyruvate-lyase (carboxylating) | 2-Oxobutanoate + Hydroxy ethyl Thiamin diphosphate <-> (S)-2-Aceto-2-hydroxybutanoate + Thiamine diphosphate | cytosol | 2.2.1.6 | ERR2221134.contigs.RAST.CDS.2636 and ERR2221134.contigs.RAST.CDS.2637 | -
pyruvatethiamin diphosphate acetaldehydetransferase | H+ + Pyruvate + Thiamine diphosphate -> CO2 + Hydroxy ethyl Thiamin diphosphate | cytosol | 2.2.1.6 | ERR2221134.contigs.RAST.CDS.2636 and ERR2221134.contigs.RAST.CDS.2637 | -
(S)-2-Acetolactate isomerase | (S)-2-Acetolactate <-> 2-Oxo-3-hydroxyisovalerate | cytosol | 5.4.99.3, 1.1.1.86 | ERR2221134.contigs.RAST.CDS.2640 | -
ketol-acid reductoisomerase (2,3-dihydroxy-3-methylbutanoate) | (R)-2,3-Dihydroxy-3-methylbutanoate + NADP+ <-> 2-Oxo-3-hydroxyisovalerate + H+ + NADPH | cytosol | 1.1.1.86 | ERR2221134.contigs.RAST.CDS.2640 | -
Leucine oxidation by gut bacteria | 2 H2O + 3 L-leucine -> CO2 + 2 Isocaproate + Isovalerate, 3-Methylbutanoate + 3 Ammonium | cytosol | - | - | -
Methylmalonyl Coenzyme A Decarboxylase | H+ + (S)-methylmalonyl-CoA(5-) -> CO2 + Propanoyl-CoA | cytosol | 4.1.1.9 | (ERR2221134.contigs.RAST.CDS.2272 or ERR2221134.contigs.RAST.CDS.927) or ERR2221134.contigs.RAST.CDS.2275 | -
Valine oxidation by gut bacteria | 4 H2O + 5 L-valine -> CO2 + H+ + 6 Isobutyrate, 2-Methylpropanoate + 5 Ammonium | cytosol | - | - | -

Genes: ERR2221134.contigs.RAST.CDS.2640, ERR2221134.contigs.RAST.CDS.527, ERR2221134.contigs.RAST.CDS.2636, ERR2221134.contigs.RAST.CDS.2637, ERR2221134.contigs.RAST.CDS.2635, ERR2221134.contigs.RAST.CDS.1529, ERR2221134.contigs.RAST.CDS.522, ERR2221134.contigs.RAST.CDS.524, ERR2221134.contigs.RAST.CDS.526, ERR2221134.contigs.RAST.CDS.2272, ERR2221134.contigs.RAST.CDS.927, ERR2221134.contigs.RAST.CDS.2275